# Protein translocation > nucleus > nucleocytoplasmic transport > nuclear pore complex (NPC) > outer ring > scaffold nucleoporin (ALADIN)

Organism: Trifolium pratense
Source: MapMan bin assignment (PLAZA 5.0)

Genes assigned to this bin (1):
- TPR.G27968

Identifier: 23.5.1.1.1.8
Parent bin: Protein translocation > nucleus > nucleocytoplasmic transport > nuclear pore complex (NPC) > outer ring
